# Folate biosynthesis - Hymenobacter sp. PAMC 26628
KEGG pathway hyz00790
Organism: Hymenobacter sp. PAMC 26628 (Prokaryotes > Bacteria > Bacteroidota > Hymenobacter)
The steps and any description are KEGG's general ones. This genome's genes are matched to them by orthology.
Class: Metabolism > Metabolism of cofactors and vitamins

Tetrahydrofolate biosynthesis, GTP => THF (module M00126, complete in this genome)
Step 1: GTP => Formamidopyrimidine nucleoside triphosphate. GTP + H2O <=> Formamidopyrimidine nucleoside triphosphate (R00428, EC 3.5.4.16). Catalysed by GTP cyclohydrolase IA: AXW84_16510.
Step 2: Formamidopyrimidine nucleoside triphosphate => 2,5-Diaminopyrimidine nucleoside triphosphate. Formamidopyrimidine nucleoside triphosphate + H2O <=> 2,5-Diaminopyrimidine nucleoside triphosphate + Formate (R05046, EC 3.5.4.16). Catalysed by GTP cyclohydrolase IA: AXW84_16510.
Step 3: 2,5-Diaminopyrimidine nucleoside triphosphate <=> 2,5-Diamino-6-(5'-triphosphoryl-3',4'-trihydroxy-2'-oxopentyl)-amino-4-oxopyrimidine (R05048, EC 3.5.4.16). Catalysed by GTP cyclohydrolase IA: AXW84_16510.
Step 4: 2,5-Diamino-6-(5'-triphosphoryl-3',4'-trihydroxy-2'-oxopentyl)-amino-4-oxopyrimidine => 7,8-Dihydroneopterin 3'-triphosphate. 7,8-Dihydroneopterin 3'-triphosphate + H2O <=> 2,5-Diamino-6-(5'-triphosphoryl-3',4'-trihydroxy-2'-oxopentyl)-amino-4-oxopyrimidine (R04639, EC 3.5.4.16). Catalysed by GTP cyclohydrolase IA: AXW84_16510.
Step 5: 7,8-Dihydroneopterin 3'-triphosphate => Dihydroneopterin phosphate. Reaction R04638. No gene is listed for this step.
Step 6: Dihydroneopterin phosphate => 7,8-Dihydroneopterin. Reaction R04621. No gene is listed for this step.
* Alternative to steps 5-6: 7,8-Dihydroneopterin 3'-triphosphate => 7,8-Dihydroneopterin. 7,8-Dihydroneopterin 3'-triphosphate + 3 H2O <=> 7,8-Dihydroneopterin + 3 Orthophosphate (R04620, EC 3.1.3.1). Catalysed by alkaline phosphatase: AXW84_09835.
Step 7: 7,8-Dihydroneopterin => 6-(Hydroxymethyl)-7,8-dihydropterin. 7,8-Dihydroneopterin <=> Glycolaldehyde + 6-(Hydroxymethyl)-7,8-dihydropterin (R03504, EC 4.1.2.25). Catalysed by 7,8-dihydroneopterin aldolase/epimerase/oxygenase: AXW84_16370.
Step 8: 6-(Hydroxymethyl)-7,8-dihydropterin => 6-Hydroxymethyl-7,8-dihydropterin diphosphate. ATP + 6-(Hydroxymethyl)-7,8-dihydropterin <=> AMP + 6-Hydroxymethyl-7,8-dihydropterin diphosphate (R03503, EC 2.7.6.3). Catalysed by 2-amino-4-hydroxy-6-hydroxymethyldihydropteridine diphosphokinase: AXW84_06375.
Step 9: From the product of step 7: 6-(Hydroxymethyl)-7,8-dihydropterin => Dihydropteroate. 6-(Hydroxymethyl)-7,8-dihydropterin + 4-Aminobenzoate <=> Dihydropteroate + H2O (R03066, EC 2.5.1.15). Catalysed by dihydropteroate synthase: AXW84_01065.
Step 10: From the product of step 8: 6-Hydroxymethyl-7,8-dihydropterin diphosphate => Dihydropteroate. 6-Hydroxymethyl-7,8-dihydropterin diphosphate + 4-Aminobenzoate <=> Diphosphate + Dihydropteroate (R03067, EC 2.5.1.15). Catalysed by dihydropteroate synthase: AXW84_01065.
Step 11: Dihydropteroate => Dihydrofolate. ATP + Dihydropteroate + L-Glutamate <=> ADP + Orthophosphate + Dihydrofolate (R02237, EC 6.3.2.12, 6.3.2.17). Catalysed by dihydrofolate synthase / folylpolyglutamate synthase: AXW84_09295.
Step 12: Dihydrofolate <=> Tetrahydrofolate. Tetrahydrofolate + NAD+ <=> Dihydrofolate + NADH + H+ (R00936, EC 1.5.1.3). Catalysed by dihydrofolate reductase: AXW84_13570. Alternatively: Tetrahydrofolate + NADP+ <=> Dihydrofolate + NADPH + H+ (R00939, EC 1.5.1.3). Catalysed by dihydrofolate reductase: AXW84_13570.

PreQ1 biosynthesis, GTP => 7-Aminomethyl-7-deazaguanine (module M00988, partly present)
Step 1: GTP => Formamidopyrimidine nucleoside triphosphate. Reaction R00428 (AXW84_16510), as in step 1 of module M00126.
Step 2: Formamidopyrimidine nucleoside triphosphate => 2,5-Diaminopyrimidine nucleoside triphosphate. Reaction R05046 (AXW84_16510), as in step 2 of module M00126.
Step 3: 2,5-Diaminopyrimidine nucleoside triphosphate => 2,5-Diamino-6-(5'-triphosphoryl-3',4'-trihydroxy-2'-oxopentyl)-amino-4-oxopyrimidine. Reaction R05048 (AXW84_16510), as in step 3 of module M00126.
Step 4: 2,5-Diamino-6-(5'-triphosphoryl-3',4'-trihydroxy-2'-oxopentyl)-amino-4-oxopyrimidine => 7,8-Dihydroneopterin 3'-triphosphate. Reaction R04639 (AXW84_16510), as in step 4 of module M00126.
Step 5: 7,8-Dihydroneopterin 3'-triphosphate => 6-Carboxy-5,6,7,8-tetrahydropterin. 7,8-Dihydroneopterin 3'-triphosphate + H2O <=> 6-Carboxy-5,6,7,8-tetrahydropterin + Acetaldehyde + Triphosphate (R09959, EC 4.1.2.50). Catalysed by 6-pyruvoyltetrahydropterin/6-carboxytetrahydropterin synthase: AXW84_15005, AXW84_16505.
Step 6: 6-Carboxy-5,6,7,8-tetrahydropterin => 7-Carboxy-7-carbaguanine. 6-Carboxy-5,6,7,8-tetrahydropterin <=> 7-Carboxy-7-carbaguanine + Ammonia (R10002, EC 4.3.99.3). Catalysed by 7-carboxy-7-deazaguanine synthase: AXW84_08225.
Step 7: 7-Carboxy-7-carbaguanine => 7-Cyano-7-carbaguanine. 2 ATP + Ammonia + 7-Carboxy-7-carbaguanine <=> 2 AMP + 2 Diphosphate + 7-Cyano-7-carbaguanine (R09978, EC 6.3.4.20). Catalysed by 7-cyano-7-deazaguanine synthase: AXW84_11190.
Step 8: 7-Cyano-7-carbaguanine => 7-Aminomethyl-7-carbaguanine. Reaction R07605. No gene is listed for this step.

Further reactions
* GTP => 2,5-Diamino-6-(5-phospho-D-ribosylamino)pyrimidin-4(3H)-one. GTP + 4 H2O <=> Formate + 2,5-Diamino-6-(5-phospho-D-ribosylamino)pyrimidin-4(3H)-one + 2 Orthophosphate (R00425, EC 3.5.4.25). Catalysed by 3,4-dihydroxy 2-butanone 4-phosphate synthase / GTP cyclohydrolase II: AXW84_10615.
* 7,8-Dihydroneopterin 3'-triphosphate => 6-Pyruvoyltetrahydropterin. 7,8-Dihydroneopterin 3'-triphosphate <=> 6-Pyruvoyltetrahydropterin + Triphosphate (R04286, EC 4.2.3.12). Catalysed by 6-pyruvoyltetrahydropterin/6-carboxytetrahydropterin synthase: AXW84_15005, AXW84_16505.
* GTP => (8S)-3',8-Cyclo-7,8-dihydroguanosine 5'-triphosphate. GTP + S-Adenosyl-L-methionine + Reduced acceptor <=> (8S)-3',8-Cyclo-7,8-dihydroguanosine 5'-triphosphate + 5'-Deoxyadenosine + L-Methionine + Acceptor (R09394, EC 4.1.99.22). Catalysed by GTP 3',8-cyclase: AXW84_00495.
* (8S)-3',8-Cyclo-7,8-dihydroguanosine 5'-triphosphate => Precursor Z. (8S)-3',8-Cyclo-7,8-dihydroguanosine 5'-triphosphate + H2O <=> Precursor Z + Diphosphate (R11372, EC 4.6.1.17). Catalysed by cyclic pyranopterin monophosphate synthase: AXW84_00475.
* Adenylated molybdopterin => Molybdoenzyme molybdenum cofactor. Adenylated molybdopterin + Molybdate <=> Molybdoenzyme molybdenum cofactor + AMP + H2O (R09735, EC 2.10.1.1). Catalysed by molybdopterin molybdotransferase: AXW84_00470.
* 7,8-Dihydroneopterin => 7,8-Dihydroxanthopterin. 7,8-Dihydroneopterin + Oxygen <=> 7,8-Dihydroxanthopterin + Formate + Glycolaldehyde (R11037, EC 1.13.11.81). Catalysed by 7,8-dihydroneopterin aldolase/epimerase/oxygenase: AXW84_16370.
* 7,8-Dihydroneopterin <=> 7,8-Dihydromonapterin (R11073, EC 5.1.99.8). Catalysed by 7,8-dihydroneopterin aldolase/epimerase/oxygenase: AXW84_16370.
* Dihydrofolate <=> Folate. Dihydrofolate + NAD+ <=> Folate + NADH + H+ (R02235, EC 1.5.1.3). Catalysed by dihydrofolate reductase: AXW84_13570.
* Folate => Tetrahydrofolate. Tetrahydrofolate + 2 NAD+ <=> Folate + 2 NADH + 2 H+ (R00937, EC 1.5.1.3). Catalysed by dihydrofolate reductase: AXW84_13570.
* Tetrahydrofolate <=> THF-L-glutamate. ATP + Tetrahydrofolate + L-Glutamate <=> ADP + Orthophosphate + THF-L-glutamate (R00942, EC 6.3.2.17). Catalysed by dihydrofolate synthase / folylpolyglutamate synthase: AXW84_09295.
* Folate => Tetrahydrofolate. Tetrahydrofolate + 2 NADP+ <=> Folate + 2 NADPH + 2 H+ (R00940, EC 1.5.1.3). Catalysed by dihydrofolate reductase: AXW84_13570.
* Dihydrofolate <=> Folate. Dihydrofolate + NADP+ <=> Folate + NADPH + H+ (R02236, EC 1.5.1.3). Catalysed by dihydrofolate reductase: AXW84_13570.
* Tetrahydrobiopterin => 4a-Hydroxytetrahydrobiopterin. L-Phenylalanine + Tetrahydrobiopterin + Oxygen <=> L-Tyrosine + 4a-Hydroxytetrahydrobiopterin (R07211, EC 1.14.16.1). Catalysed by phenylalanine-4-hydroxylase: AXW84_12290.
* 7,8-Dihydrobiopterin => Tetrahydrobiopterin. Tetrahydrobiopterin + NADP+ <=> 7,8-Dihydrobiopterin + NADPH + H+ (R11765, EC 1.5.1.3). Catalysed by dihydrofolate reductase: AXW84_13570.
* Molybdoenzyme molybdenum cofactor => Guanylyl molybdenum cofactor. Molybdoenzyme molybdenum cofactor + GTP <=> Guanylyl molybdenum cofactor + Diphosphate (R11581, EC 2.7.7.77). Catalysed by molybdenum cofactor guanylyltransferase: AXW84_00480.
* Molybdoenzyme molybdenum cofactor => Cytidylyl molybdenum cofactor. Molybdoenzyme molybdenum cofactor + CTP <=> Cytidylyl molybdenum cofactor + Diphosphate (R11582, EC 2.7.7.76). Catalysed by molybdenum cofactor cytidylyltransferase: AXW84_07190.
* Chorismate => 4-Amino-4-deoxychorismate. Chorismate + L-Glutamine <=> 4-Amino-4-deoxychorismate + L-Glutamate (R01716, EC 2.6.1.85). Catalysed by para-aminobenzoate synthetase component II: AXW84_02400; para-aminobenzoate synthetase component I: AXW84_11020.
* THF-polyglutamate <=> THF-polyglutamate. ATP + THF-polyglutamate(n) + L-Glutamate <=> ADP + Orthophosphate + THF-polyglutamate(n+1) (R04241, EC 6.3.2.17). Catalysed by dihydrofolate synthase / folylpolyglutamate synthase: AXW84_09295.

Compounds on the reference map, across all species
GTP; Tetrahydrofolate; 5-Phospho-alpha-D-ribose 1-diphosphate; 4-Hydroxybenzoate; Chorismate; Glycolaldehyde; Dihydrobiopterin; Tetrahydrobiopterin; Dihydrofolate; Folate; 4-Aminobenzoate; Sepiapterin; Dihydropteroate; 5,6,7,8-Tetrahydromethanopterin; 6-(Hydroxymethyl)-7,8-dihydropterin; 2,5-Diamino-6-(5-phospho-D-ribosylamino)pyrimidin-4(3H)-one; Pyrimidodiazepine; 7,8-Dihydrobiopterin; THF-polyglutamate; 6-Pyruvoyltetrahydropterin; 6-Lactoyl-5,6,7,8-tetrahydropterin; 6-Hydroxymethyl-7,8-dihydropterin diphosphate; 7,8-Dihydroneopterin; 7,8-Dihydroneopterin 3'-triphosphate; Formamidopyrimidine nucleoside triphosphate; 2,5-Diaminopyrimidine nucleoside triphosphate; Molybdopterin; Dihydroneopterin phosphate; Neopterin; 7,8-Dihydromethanopterin; 2,5-Diamino-6-(5'-triphosphoryl-3',4'-trihydroxy-2'-oxopentyl)-amino-4-oxopyrimidine; Biopterin; THF-L-glutamate; 4-Amino-4-deoxychorismate; 4a-Hydroxytetrahydrobiopterin; 7-Cyano-7-carbaguanine; 7-Aminomethyl-7-carbaguanine; Molybdoenzyme molybdenum cofactor; Precursor Z; Tetrahydrosarcinapterin; Adenylated molybdopterin; Guanylyl molybdenum cofactor; 6-Carboxy-5,6,7,8-tetrahydropterin; 7-Carboxy-7-carbaguanine; L-threo-Tetrahydrobiopterin; 4-(beta-D-Ribofuranosyl)aniline 5'-phosphate; N-[(7,8-Dihydropterin-6-yl)methyl]-4-(beta-D-ribofuranosyl)aniline 5'-phosphate; 7,8-Dihydroneopterin 2'-phosphate; 7,8-Dihydroneopterin 2',3'-cyclic phosphate; 5,6,7,8-Tetrahydromonapterin; 7,8-Dihydromonapterin; 7,8-Dihydroxanthopterin; 7,8-Dihydromonapterin 3'-triphosphate; 4-(beta-D-Ribofuranosyl)phenol 5'-phosphate; (8S)-3',8-Cyclo-7,8-dihydroguanosine 5'-triphosphate; Cytidylyl molybdenum cofactor; Thio-molybdenum cofactor; 6-(1'-Hydroxy-2'-oxopropyl)-tetrahydropterin

Modules complete in this genome
* Tetrahydrofolate biosynthesis, GTP => THF (M00126)

Related pathways
* Purine metabolism; Benzoate degradation; Phenylalanine, tyrosine and tryptophan biosynthesis; One carbon pool by folate; Methane metabolism
